Galactose metabolism in Tuber melanosporum (strain Mel28)
Subsystem of Path2Models BMID000000141477, a genome-scale metabolic model of Tuber melanosporum (strain Mel28). It holds 16 reactions and 13 genes.
The model assigns no subsystems; reactions are grouped by the KEGG pathway of their KEGG reaction, so a group may be only a fragment of its pathway. Arrows are two-way because the pipeline did not curate directions.

1. alpha-D-Glucose 1-phosphate 1,6-phosphomutase (MNXR34277_i), EC 5.4.2.10, 5.4.2.2, 5.4.2.5, 5.4.2.6, 5.4.2.8
   alpha-D-glucose 6-phosphate(2-) ⇌ alpha-D-glucose 1-phosphate(2-)  (intracellular)
   Genes: GSTUM_00001433001 or GSTUM_00007514001
   KEGG R00959

2. UTP:alpha-D-glucose-1-phosphate uridylyltransferase (MNXR37123_i), EC 2.7.7.9
   H(+) + diphosphate(3-) + UDP-D-glucose(2-) ⇌ H(+) + UTP (3-) + alpha-D-glucose 1-phosphate(2-)  (intracellular)
   Genes: GSTUM_00000195001
   KEGG R00289

3. UDP-glucose:alpha-D-galactose-1-phosphate uridylyltransferase (MNXR56013_i), EC 2.7.7.12
   alpha-D-galactose 1-phosphate(2-) + UDP-D-glucose(2-) ⇌ alpha-D-glucose 1-phosphate(2-) + UDP-alpha-D-galactose  (intracellular)
   Genes: GSTUM_00002484001
   KEGG R00955

4. UDP-glucose 4-epimerase (MNXR55998_i), EC 5.1.3.2
   UDP-D-glucose(2-) ⇌ UDP-alpha-D-galactose  (intracellular)
   Genes: GSTUM_00006245001
   KEGG R00291

5. UTP:alpha-D-galactose-1-phosphate uridylyltransferase (MNXR55540_i), EC 2.7.7.10
   H(+) + diphosphate(3-) + UDP-alpha-D-galactose ⇌ H(+) + UTP (3-) + alpha-D-galactose 1-phosphate(2-)  (intracellular)
   Genes: GSTUM_00002484001
   KEGG R00502

6. ATP:D-galactose 1-phosphotransferase (MNXR32659_i), EC 2.7.1.6
   H(+) + alpha-D-galactose 1-phosphate(2-) + ADP ⇌ ATP + D-galactopyranose  (intracellular)
   Genes: GSTUM_00008260001
   KEGG R01092

7. UTP:D-Tagatose 6-phosphate 1-phosphotransferase (MNXR59464_i), EC 2.7.1.11
   2 H(+) + D-tagatose 1,6-bisphosphate + UDP ⇌ UTP (3-) + D-tagatofuranose 6-phosphate(2-)  (intracellular)
   Genes: GSTUM_00009355001
   KEGG R03238

8. ATP:D-tagatose-6-phosphate 1-phosphotransferase (MNXR4173_i), EC 2.7.1.11, 2.7.1.144, 2.7.1.145, 2.7.1.56
   H(+) + D-tagatose 1,6-bisphosphate + ADP ⇌ ATP + D-tagatofuranose 6-phosphate(2-)  (intracellular)
   Genes: GSTUM_00009355001
   KEGG R03236

9. CTP:D-Tagatose 6-phosphate 1-phosphotransferase (MNXR59463_i), EC 2.7.1.11
   2 H(+) + D-tagatose 1,6-bisphosphate + CDP ⇌ CTP(3-) + D-tagatofuranose 6-phosphate(2-)  (intracellular)
   Genes: GSTUM_00009355001
   KEGG R03237

10. ITP:D-Tagatose 6-phosphate 1-phosphotransferase (MNXR59465_i), EC 2.7.1.11
   2 H(+) + D-tagatose 1,6-bisphosphate + IDP ⇌ ITP(3-) + D-tagatofuranose 6-phosphate(2-)  (intracellular)
   Genes: GSTUM_00009355001
   KEGG R03239

11. ATP:alpha-D-glucose 6-phosphotransferase (MNXR14890_i), EC 2.7.1.1, 2.7.1.2
   H(+) + alpha-D-glucose 6-phosphate(2-) + ADP ⇌ ATP + alpha-D-glucose  (intracellular)
   Genes: GSTUM_00006856001
   KEGG R01786

12. alpha-D-Glucose 6-phosphate phosphohydrolase (MNXR14892_i), EC 3.1.3.9
   H2O + alpha-D-glucose 6-phosphate(2-) ⇌ phosphate + alpha-D-glucose  (intracellular)
   Genes: GSTUM_00006856001
   KEGG R01788

13. Stachyose fructohydrolase (MNXR59507_i), EC 3.2.1.26
   stachyose + H2O ⇌ beta-D-fructofuranose + manninotriose  (intracellular)
   Genes: GSTUM_00007119001
   KEGG R03635, R06101

14. sucrose glucohydrolase (MNXR55928_i), EC 3.2.1.10, 3.2.1.20, 3.2.1.26, 3.2.1.48
   sucrose + H2O ⇌ beta-D-fructofuranose + D-glucopyranose  (intracellular)
   Genes: GSTUM_00004616001 or GSTUM_00008058001 or GSTUM_00010862001
   KEGG R00801, R06087

15. Raffinose fructohydrolase (MNXR55876_i), EC 3.2.1.26
   H2O + raffinose ⇌ melibiose + beta-D-fructofuranose  (intracellular)
   Genes: GSTUM_00007119001
   KEGG R02410, R06100

16. D-Galactonate hydro-lyase (MNXR2500_i), EC 4.2.1.6
   D-galactonate ⇌ 2-dehydro-3-deoxy-D-galactonate + H2O  (intracellular)
   Genes: GSTUM_00000027001
   KEGG R03033

Genes: GSTUM_00001433001, GSTUM_00007514001, GSTUM_00006856001, GSTUM_00000195001, GSTUM_00009355001, GSTUM_00007119001, GSTUM_00004616001, GSTUM_00008058001, GSTUM_00010862001, GSTUM_00006245001, GSTUM_00002484001, GSTUM_00008260001, GSTUM_00000027001